Molybdopterin biosynthesis in Longimicrobium terrae

Class: Cofactor biosynthesis. Proteins placed by automatic annotation (unreviewed entries).

Member: molybdopterin molybdotransferase (EC 2.10.1.1). Genes: HNQ61_000061 (A0A841GNI7)
  adenylyl-molybdopterin + molybdate = Mo-molybdopterin + AMP + H(+) [RHEA:35047]
Member: GTP 3',8-cyclase (EC 4.1.99.22). Genes: moaA (HNQ61_001716, A0A841GTW6)
  GTP + AH2 + S-adenosyl-L-methionine = (8S)-3',8-cyclo-7,8-dihydroguanosine 5'-triphosphate + 5'-deoxyadenosine + L-methionine + A + H(+) [RHEA:49576]
Member: cyclic pyranopterin monophosphate synthase (EC 4.6.1.17). Genes: HNQ61_004042 (A0A841H301)
  (8S)-3',8-cyclo-7,8-dihydroguanosine 5'-triphosphate = cyclic pyranopterin phosphate + diphosphate [RHEA:49580]
Other members. Genes: HNQ61_001718 (A0A841GMS7), HNQ61_002830 (A0A841GZQ1)
